MapMan bin: Solute transport > carrier-mediated transport > ZIP family > metal cation transporter (ZIP13)
Species: Chenopodium quinoa
Database: MapMan bin assignment (MapMan store resource 546)
Identifier: 24.2.11.2
Parent bin: Solute transport > carrier-mediated transport > ZIP family

Genes assigned to this bin (2):
- aur62006448-ra
- aur62029801-ra
